One subsystem of Prubens (Penicillium-GEMs), a genome-scale metabolic model of Penicillium rubens: 3 reactions and 3 genes.
The model file names no subsystems; reactions are grouped by the subsystem or pathway that their identifiers have in BiGG, VMH, KEGG or MetaCyc, so a group may be only a fragment of its pathway.

- linoleate <-> 9-cis,11-trans-octadecadienoate in the CCO-CYTOSOL. no name LINOLEATE-ISOMERASE-RXN, encoded by N7525_008113.
- linoleate + oxygen -> (8R)-HPODE in the CCO-CYTOSOL. no name ENZRXN-19746, encoded by N7525_000945.
- (8R)-HPODE <-> (5S,8R,9Z,12Z)-5,8-dihydroxy-9,12-octadecadienoate in the CCO-CYTOSOL. 9,12-octadecdienoate 8-hydroperoxide 8R-isomerase, encoded by N7525_005537.

Subsystem: Linoleic acid metabolism